Organism: Moritella yayanosii. Proteins placed by automatic annotation (unreviewed entries).

Member: cytochrome-c oxidase (EC 7.1.1.9). Genes: ccoN (MORIYA_0789, A0A330LJI1), MORIYA_4054 (A0A330LW21)
  4 Fe(II)-[cytochrome c] + O2 + 8 H(+)(in) = 4 Fe(III)-[cytochrome c] + 2 H2O + 4 H(+)(out) [RHEA:11436]
Other members. Genes: ccoP (MORIYA_0792, A0A330LK82)

Pathway: oxidative phosphorylation (energy metabolism) in Moritella yayanosii.
